# Cell division > cell cycle organisation > cell cycle control > CYCLIN regulatory protein activities > regulatory protein (CYCD)

Organism: Oryza sativa Japonica Group
Source: MapMan bin assignment (MapMan store resource 541)

Genes assigned to this bin (14):
LOC4346937 LOC4340499 LOC4331985 LOC4345844 LOC4343936 LOC4347313 LOC9272445 LOC4333455 LOC112938241 LOC4346394 LOC107276447 LOC9271619 LOC4352668 LOC4343569

Identifier: 13.2.1.1.4
Parent bin: Cell division > cell cycle organisation > cell cycle control > CYCLIN regulatory protein activities
